Solute transport > carrier-mediated transport > CPA superfamily > CPA-2 family > proton:potassium cation antiporter (KEA)
Lolium perenne, MapMan bin assignment (PLAZA 5.0)

Identifier: 24.2.8.2.2
Parent bin: Solute transport > carrier-mediated transport > CPA superfamily > CPA-2 family

Genes assigned to this bin (4):
- V3.Lp_chr2_0G24764
- V3.Lp_chr4_0G27400
- V3.Lp_chr5_0G2672
- V3.Lp_chr7_0.1G9398
